Folate Metabolism in Solirubrum puertoriconensis MC1A
Subsystem of EMBL GEMs Solirubrum puertoriconensis MC1A, a genome-scale metabolic model of Solirubrum puertoriconensis MC1A. It holds 10 reactions and 9 genes.
The model file names no subsystems; reactions are grouped by the subsystem or pathway that their identifiers have in BiGG, VMH, KEGG or MetaCyc, so a group may be only a fragment of its pathway.

1. Glycolaldehyde dehydrogenase, EC 1.2.1.21
   Glycolaldehyde + H2O + NAD+ -> Glycolate + 2 H+ + NADH  (cytosol)
   Genes: WP_059071088.1 or WP_078062901.1

2. 2-amino-4-hydroxy-6-hydroxymethyldihydropteridine diphosphokinase
   ATP + 2 Amino 4 hydroxy 6 hydroxymethyl 7 8 dihydropteridine -> AMP + H+ + 2 Amino 4 hydroxy 6 hydroxymethyl 7 8 dihydropteridine diphosphate  (cytosol)
   Genes: WP_059068125.1

3. Dihydropteroate synthase, EC 2.5.1.15
   4-Aminobenzoate + 2 Amino 4 hydroxy 6 hydroxymethyl 7 8 dihydropteridine diphosphate -> Dihydropteroate + Diphosphate  (cytosol)
   Genes: WP_059068125.1 or WP_059068923.1

4. Methylenetetrahydrofolate dehydrogenase (NADP), EC 1.5.1.5
   5,10-Methylenetetrahydrofolate + NADP+ <-> 5,10-Methenyltetrahydrofolate + NADPH  (cytosol)
   Genes: WP_059071336.1

5. Methenyltetrahydrofolate cyclohydrolase, EC 3.5.4.9
   H2O + 5,10-Methenyltetrahydrofolate <-> 10-Formyltetrahydrofolate + H+  (cytosol)
   Genes: WP_059071336.1

6. Tetrahydrofolate aminomethyltransferase, EC 2.1.2.10
   H2O + 5,10-Methenyltetrahydrofolate -> 5-Formyltetrahydrofolate + H+  (cytosol)
   Genes: WP_059071631.1

7. Aminomethyltransferase, EC 2.1.2.10
   5-Formyltetrahydrofolate + H+ -> H2O + 5,10-Methenyltetrahydrofolate  (cytosol)
   Genes: WP_059068880.1

8. 5 10 methylenetetrahydrofolatereductase  NADPH, EC 1.5.1.20
   2 H+ + 5,10-Methylenetetrahydrofolate + NADPH -> 5-Methyltetrahydrofolate + NADP+  (cytosol)
   Genes: WP_059067000.1

9. Dihydrofolate reductase
   7,8-Dihydrofolate + NADP+ <-> NADPH + Folate  (cytosol)
   Genes: WP_059069934.1

10. Folate reductase, EC 1.5.1.3
   NADPH + Folate -> 7,8-Dihydrofolate + NADP+  (cytosol)
   Genes: WP_059069934.1